A KEGG organism pathway
Organism: Nomascus leucogenys (northern white-cheeked gibbon) (Eukaryotes > Animals > Mammals > Primates)
Genes are placed on KEGG's reference pathway by orthology. The organism may not use every step.

## Genes
POLE3 (100592542): DNA polymerase epsilon subunit 3 [K02326; EC 2.7.7.7]
RUVBL1 (100604303): ruvB-like 1 [K04499; EC 5.6.2.4]
100596180: ubiquitin carboxyl-terminal hydrolase isozyme L5 isoform X1 [K05610; EC 3.4.19.12]
ACTG1 (100598167): actin, cytoplasmic 2 [K05692]
ACTB (100598411): actin, cytoplasmic 1 [K05692]
HDAC1 (100591033): histone deacetylase 1 isoform X3 [K06067; EC 3.5.1.98]
HDAC2 (100591684): histone deacetylase 2 isoform X1 [K06067; EC 3.5.1.98]
TRRAP (100583018): transformation/transcription domain-associated protein isoform X1 [K08874]
YY1 (100583435): transcriptional repressor protein YY1 [K09201]
YY2 (115833237): transcription factor YY2 [K09201]
100584595: LOW QUALITY PROTEIN: histone-binding protein RBBP4-like [K10752]
RBBP4 (100594183): histone-binding protein RBBP4 [K10752]
100582700: histone H2A type 1-A [K11251]
100585611: core histone macro-H2A.1 isoform X1 [K11251]
100585797: core histone macro-H2A.2 [K11251]
100586992: histone H2A type 3 [K11251]
100587000: histone H2A.Z [K11251]
100588416: histone H2A type 1 [K11251]
100589309: histone H2A type 1-H [K11251]
100591739: histone H2A type 1-C [K11251]
100593126: histone H2A type 1 [K11251]
100593228: histone H2A.V isoform X2 [K11251]
100593802: histone H2B type 1-L [K11251]
100593890: histone H2A type 1-D [K11251]
100594276: histone H2AX [K11251]
100595010: histone H2A type 2-A [K11251]
100595043: histone H2A-Bbd type 2\/3 [K11251]
100595527: histone H2A type 1-like [K11251]
100595614: histone H2A type 1-B\/E [K11251]
100595867: histone H2A type 1 [K11251]
100596044: histone H2A type 2-C [K11251]
100598019: histone H2A type 1 [K11251]
115832937: histone H2A.J [K11251]
115833249: histone H2A-Bbd type 2\/3 [K11251]
115837632: histone H2A type 2-B [K11251]
115837634: histone H2A type 2-A [K11251]
KAT5 (100589110): histone acetyltransferase KAT5 isoform X1 [K11304; EC 2.3.1.48]
ING3 (100603854): inhibitor of growth protein 3 isoform X1 [K11319]
EP400 (100583663): E1A-binding protein p400 isoform X1 [K11320; EC 5.6.2.-]
BRD8 (100587053): bromodomain-containing protein 8 isoform X1 [K11321]
EPC2 (100585042): enhancer of polycomb homolog 2 isoform X1 [K11322]
EPC1 (100594766): enhancer of polycomb homolog 1 isoform X1 [K11322]
DMAP1 (100600450): DNA methyltransferase 1-associated protein 1 [K11324]
RUVBL2 (100592111): ruvB-like 2 [K11338; EC 5.6.2.3]
MORF4L1 (100583436): mortality factor 4-like protein 1 [K11339]
ACTL6A (100590684): actin-like protein 6A [K11340]
YEATS4 (100594422): YEATS domain-containing protein 4 isoform X1 [K11341]
MORF4L2 (100598093): mortality factor 4-like protein 2 [K11342]
MRGBP (100596731): MRG\/MORF4L-binding protein [K11343]
MEAF6 (100599739): chromatin modification-related protein MEAF6 isoform X1 [K11344]
MBD2 (100583946): methyl-CpG-binding domain protein 2 isoform X1 [K11590]
MBD3 (100604058): methyl-CpG-binding domain protein 3 isoform X1 [K11591]
CHD3 (100582094): chromodomain-helicase-DNA-binding protein 3 isoform X1 [K11642; EC 5.6.2.-]
CHD4 (100589104): chromodomain-helicase-DNA-binding protein 4 isoform X1 [K11643; EC 5.6.2.-]
SMARCA4 (100591152): transcription activator BRG1 isoform X1 [K11647; EC 5.6.2.-]
SMARCA2 (100601544): probable global transcription activator SNF2L2 isoform X1 [K11647; EC 5.6.2.-]
SMARCB1 (105737533): SWI/SNF-related matrix-associated actin-dependent regulator of chromatin subfamily B member 1 isoform X1 [K11648]
SMARCC2 (100586070): SWI\/SNF complex subunit SMARCC2 isoform X1 [K11649]
SMARCC1 (100586440): SWI\/SNF complex subunit SMARCC1 isoform X1 [K11649]
SMARCD2 (100587070): SWI\/SNF-related matrix-associated actin-dependent regulator of chromatin subfamily D member 2 isoform X2 [K11650]
SMARCD1 (100594491): SWI\/SNF-related matrix-associated actin-dependent regulator of chromatin subfamily D member 1 [K11650]
SMARCD3 (100596771): SWI\/SNF-related matrix-associated actin-dependent regulator of chromatin subfamily D member 3 isoform X2 [K11650]
SMARCE1 (100586570): SWI\/SNF-related matrix-associated actin-dependent regulator of chromatin subfamily E member 1 isoform X1 [K11651]
ACTL6B (100606190): actin-like protein 6B isoform X1 [K11652]
ARID1A (100582855): AT-rich interactive domain-containing protein 1A isoform X1 [K11653]
ARID1B (100600194): AT-rich interactive domain-containing protein 1B isoform X1 [K11653]
SMARCA5 (100601677): SWI\/SNF-related matrix-associated actin-dependent regulator of chromatin subfamily A member 5 [K11654; EC 5.6.2.-]
BAZ1A (100603764): bromodomain adjacent to zinc finger domain protein 1A [K11655]
CHRAC1 (100593633): chromatin accessibility complex protein 1 [K11656]
100599236: chromatin accessibility complex protein 1 [K11656]
RSF1 (100586862): remodeling and spacing factor 1 isoform X1 [K11657]
BAZ1B (100591824): tyrosine-protein kinase BAZ1B [K11658]
RBBP7 (100607103): histone-binding protein RBBP7 isoform X3 [K11659]
MTA1 (100596926): metastasis-associated protein MTA1 isoform X1 [K11660]
MTA3 (100598554): metastasis-associated protein MTA3 isoform X8 [K11660]
MTA2 (100604491): metastasis-associated protein MTA2 isoform X3 [K11660]
SRCAP (100587379): helicase SRCAP isoform X1 [K11661; EC 5.6.2.-]
ACTR6 (100594076): actin-related protein 6 [K11662]
ZNHIT1 (100598292): zinc finger HIT domain-containing protein 1 [K11663]
VPS72 (100596939): vacuolar protein sorting-associated protein 72 homolog [K11664]
INO80 (100579842): chromatin-remodeling ATPase INO80 isoform X1 [K11665; EC 5.6.2.-]
INO80B (100587415): INO80 complex subunit B isoform X2 [K11666]
INO80C (100606209): INO80 complex subunit C isoform X3 [K11667]
INO80D (100580423): INO80 complex subunit D isoform X2 [K11668]
INO80E (100606108): INO80 complex subunit E isoform X1 [K11669]
TFPT (100606279): TCF3 fusion partner [K11670]
NFRKB (100583858): nuclear factor related to kappa-B-binding protein isoform X1 [K11671]
ACTR5 (100582750): actin-related protein 5 [K11672]
ACTR8 (100593272): actin-related protein 8 isoform X1 [K11673]
MCRS1 (100600396): microspherule protein 1 isoform X2 [K11674]
BRD7 (100589266): bromodomain-containing protein 7 isoform X1 [K11723]
SMARCA1 (100603408): probable global transcription activator SNF2L1 isoform X1 [K11727; EC 5.6.2.-]
BPTF (100594415): nucleosome-remodeling factor subunit BPTF isoform X1 [K11728]
PBRM1 (100582886): protein polybromo-1 isoform X1 [K11757]
ARID2 (100595186): AT-rich interactive domain-containing protein 2 isoform X1 [K11765]
DPF2 (100584645): zinc finger protein ubi-d4 isoform X2 [K13196]
BAZ2A (100582288): bromodomain adjacent to zinc finger domain protein 2A isoform X1 [K15224]
SS18L1 (100580494): calcium-responsive transactivator isoform X1 [K15623]
SS18 (100597863): protein SSXT isoform X1 [K15623]
BRD9 (100595613): bromodomain-containing protein 9 isoform X2 [K22184]
PHF10 (100605198): PHD finger protein 10 isoform X1 [K22197]
DPF3 (100582255): zinc finger protein DPF3 isoform X1 [K22198]
DPF1 (100595185): zinc finger protein neuro-d4 isoform X1 [K22198]
GATAD2A (100580207): transcriptional repressor p66-alpha isoform X3 [K23194]
GATAD2B (100596815): transcriptional repressor p66-beta [K23194]
PHF6 (100593481): PHD finger protein 6 isoform X3 [K23310]
BACC1 (100600198): chromatin complexes subunit BAP18 isoform X4 [K23406]
BCL7A (100584695): B-cell CLL\/lymphoma 7 protein family member A isoform X1 [K25605]
BCL7C (100589030): B-cell CLL\/lymphoma 7 protein family member C isoform X2 [K25605]
BCL7B (100591260): B-cell CLL\/lymphoma 7 protein family member B isoform X2 [K25605]
BICRA (100579886): LOW QUALITY PROTEIN: BRD4-interacting chromatin-remodeling complex-associated protein [K25612]
BICRAL (100604564): BRD4-interacting chromatin-remodeling complex-associated protein-like [K25613]
100607558: cat eye syndrome critical region protein 2 isoform X1 [K25830]
BAZ2B (100597773): bromodomain adjacent to zinc finger domain protein 2B [K26167]
CDK2AP1 (100595111): cyclin-dependent kinase 2-associated protein 1 isoform X1 [K26454]
CDK2AP2 (100579871): cyclin-dependent kinase 2-associated protein 2 isoform X1 [K26455]

Name of this pathway: ATP-dependent chromatin remodeling - Nomascus leucogenys (northern white-cheeked gibbon)
KEGG pathway nle03082
Class: Genetic Information Processing > Chromosome
